L-isoleucine biosynthesis in Roseinatronobacter ekhonensis

Class: Amino-acid biosynthesis. Proteins placed by automatic annotation (unreviewed entries).

Sub-pathway: 2-oxobutanoate from L-threonine
Step 1 of 1: threonine ammonia-lyase (EC 4.3.1.19). Genes: ilvA (ROE7235_01479, A0A3B0MQ23)
  L-threonine = 2-oxobutanoate + NH4(+) [RHEA:22108]

Sub-pathway: 2-oxobutanoate from pyruvate
Step 1 of 3: (R)-citramalate synthase (EC 2.3.3.21). Genes: cimA (ROE7235_02933, A0A3B0MB71)
  pyruvate + acetyl-CoA + H2O = (3R)-citramalate + CoA + H(+) [RHEA:19045]

Sub-pathway: L-isoleucine from 2-oxobutanoate
Step 1 of 4: acetolactate synthase (EC 2.2.1.6). Genes: ilvB (ROE7235_02785, A0A3B0MPT4), ilvH (ROE7235_02787, A0A3B0MTP0)
  2 pyruvate + H(+) = (2S)-2-acetolactate + CO2 [RHEA:25249]
Step 2 of 4: ketol-acid reductoisomerase (NADP(+)) (EC 1.1.1.86); ketol-acid reductoisomerase [NAD(P)(+)] (EC 1.1.1.383). Genes: ilvC (ROE7235_02005, A0A3B0MA41)
  (2R)-2,3-dihydroxy-3-methylbutanoate + NADP(+) = (2S)-2-acetolactate + NADPH + H(+) [RHEA:22068]
  (2R,3R)-2,3-dihydroxy-3-methylpentanoate + NADP(+) = (S)-2-ethyl-2-hydroxy-3-oxobutanoate + NADPH + H(+) [RHEA:13493]
Step 3 of 4: dihydroxy-acid dehydratase (EC 4.2.1.9). Genes: ilvD_1 (ROE7235_00878, A0A3B0M5V2), ilvD_2 (ROE7235_00882, A0A3B0MJ66)
  (2R,3R)-2,3-dihydroxy-3-methylpentanoate = (S)-3-methyl-2-oxopentanoate + H2O [RHEA:27694]
  (2R)-2,3-dihydroxy-3-methylbutanoate = 3-methyl-2-oxobutanoate + H2O [RHEA:24809]
Step 4 of 4: branched-chain-amino-acid transaminase (EC 2.6.1.42). Genes: ilvE_2 (ROE7235_01332, A0A3B0M7C1)
  L-isoleucine + 2-oxoglutarate = (S)-3-methyl-2-oxopentanoate + L-glutamate [RHEA:24801]
  L-valine + 2-oxoglutarate = 3-methyl-2-oxobutanoate + L-glutamate [RHEA:24813]
  L-leucine + 2-oxoglutarate = 4-methyl-2-oxopentanoate + L-glutamate [RHEA:18321]
